Pathway: Lysine biosynthesis - Helicobacter heilmannii
KEGG pathway hhm00300
Organism: Helicobacter heilmannii (Prokaryotes > Bacteria > Campylobacterota > Helicobacter)
The steps and any description are KEGG's general ones. This genome's genes are matched to them by orthology.
Class: Metabolism > Amino acid metabolism

[Lysine biosynthesis, succinyl-DAP pathway, aspartate => lysine (module M00016, complete in this genome)]
1. L-Aspartate => 4-Phospho-L-aspartate. ATP + L-Aspartate <=> ADP + 4-Phospho-L-aspartate (R00480, EC 2.7.2.4). Catalysed by aspartate kinase: BN341_12950.
2. 4-Phospho-L-aspartate => L-Aspartate 4-semialdehyde. L-Aspartate 4-semialdehyde + Orthophosphate + NADP+ <=> 4-Phospho-L-aspartate + NADPH + H+ (R02291, EC 1.2.1.11). Catalysed by aspartate-semialdehyde dehydrogenase: BN341_2250.
3. L-Aspartate 4-semialdehyde => (2S,4S)-4-Hydroxy-2,3,4,5-tetrahydrodipicolinate. L-Aspartate 4-semialdehyde + Pyruvate <=> (2S,4S)-4-Hydroxy-2,3,4,5-tetrahydrodipicolinate + H2O (R10147, EC 4.3.3.7). Catalysed by 4-hydroxy-tetrahydrodipicolinate synthase: BN341_13860.
4. (2S,4S)-4-Hydroxy-2,3,4,5-tetrahydrodipicolinate => 2,3,4,5-Tetrahydrodipicolinate. 2,3,4,5-Tetrahydrodipicolinate + NAD+ + H2O <=> (2S,4S)-4-Hydroxy-2,3,4,5-tetrahydrodipicolinate + NADH + H+ (R04198, EC 1.17.1.8). Catalysed by 4-hydroxy-tetrahydrodipicolinate reductase: BN341_12360. Alternatively: 2,3,4,5-Tetrahydrodipicolinate + NADP+ + H2O <=> (2S,4S)-4-Hydroxy-2,3,4,5-tetrahydrodipicolinate + NADPH + H+ (R04199, EC 1.17.1.8). Catalysed by 4-hydroxy-tetrahydrodipicolinate reductase: BN341_12360.
5. 2,3,4,5-Tetrahydrodipicolinate => N-Succinyl-2-L-amino-6-oxoheptanedioate. Succinyl-CoA + 2,3,4,5-Tetrahydrodipicolinate + H2O <=> CoA + N-Succinyl-2-L-amino-6-oxoheptanedioate (R04365, EC 2.3.1.117). Catalysed by 2,3,4,5-tetrahydropyridine-2,6-dicarboxylate N-succinyltransferase: BN341_7570.
6. N-Succinyl-2-L-amino-6-oxoheptanedioate <=> N-Succinyl-LL-2,6-diaminoheptanedioate. N-Succinyl-LL-2,6-diaminoheptanedioate + 2-Oxoglutarate <=> N-Succinyl-2-L-amino-6-oxoheptanedioate + L-Glutamate (R04475, EC 2.6.1.17). Catalysed by N-succinyldiaminopimelate aminotransferase: BN341_11540.
7. N-Succinyl-LL-2,6-diaminoheptanedioate => LL-2,6-Diaminoheptanedioate. N-Succinyl-LL-2,6-diaminoheptanedioate + H2O <=> Succinate + LL-2,6-Diaminoheptanedioate (R02734, EC 3.5.1.18). Catalysed by succinyl-diaminopimelate desuccinylase: BN341_3020.
8. LL-2,6-Diaminoheptanedioate <=> meso-2,6-Diaminoheptanedioate (R02735, EC 5.1.1.7). Catalysed by diaminopimelate epimerase: BN341_5100.
9. meso-2,6-Diaminoheptanedioate => L-Lysine. meso-2,6-Diaminoheptanedioate <=> L-Lysine + CO2 (R00451, EC 4.1.1.20). Catalysed by diaminopimelate decarboxylase: BN341_4410.

[Further reactions]
  meso-2,6-Diaminoheptanedioate => UDP-N-acetylmuramoyl-L-alanyl-gamma-D-glutamyl-meso-2,6-diaminopimelate. ATP + UDP-N-acetylmuramoyl-L-alanyl-D-glutamate + meso-2,6-Diaminoheptanedioate <=> ADP + Orthophosphate + UDP-N-acetylmuramoyl-L-alanyl-gamma-D-glutamyl-meso-2,6-diaminopimelate (R02788, EC 6.3.2.13). Catalysed by UDP-N-acetylmuramoyl-L-alanyl-D-glutamate--2,6-diaminopimelate ligase: BN341_9790.
  L-Homoserine <=> L-Aspartate 4-semialdehyde. L-Homoserine + NAD+ <=> L-Aspartate 4-semialdehyde + NADH + H+ (R01773, EC 1.1.1.3). Catalysed by homoserine dehydrogenase: BN341_12390.
  L-Homoserine <=> L-Aspartate 4-semialdehyde. L-Homoserine + NADP+ <=> L-Aspartate 4-semialdehyde + NADPH + H+ (R01775, EC 1.1.1.3). Catalysed by homoserine dehydrogenase: BN341_12390.

[Modules complete in this genome]
  Lysine biosynthesis, succinyl-DAP pathway, aspartate => lysine (M00016)
